A KEGG organism pathway
Organism: Plasmodium reichenowi (Eukaryotes > Protists > Alveolates > Apicomplexans)
Genes are placed on KEGG's reference pathway by orthology. The organism may not use every step.

## Genes
* PRSY57_0726700: dynein heavy chain, putative [K10413]
* PRSY57_1019700: cytoplasmic dynein intermediate chain, putative [K10415]
* PRSY57_0904500: dynein light intermediate chain 2, cytosolic [K10416]
* PRSY57_0726600: dynein light chain, putative [K10418]
* PRSY57_1212900: dynein light chain 1, putative [K10418]
* PRSY57_1019500: flagellar outer arm dynein-associated protein, putative [K10419]
* PRSY57_0522600: outer arm dynein lc3, putative [K10420]
* PRSY57_0903400: dynein heavy chain, putative [K10408]
* PRSY57_1121300: dynein heavy chain, putative [K10408]
* PRSY57_1022500: dynein heavy chain, putative [K10408]
* PRSY57_0920000: dynein intermediate chain 2, ciliary [K10409]
* PRSY57_1425600: dynein-associated protein, putative [K11143]
* PRSY57_1036900: dynein intermediate chain, putative [K24722]
* PRSY57_1420100: dynein-associated protein, putative [K10410]
* PRSY57_0821800: leucine-rich repeat protein [K10411]
* PRSY57_0203500: dynein light chain, putative [K10412]
* PRSY57_0720700: dynactin subunit 5, putative [K10427]
* PRSY57_0101700: actin-related protein [K16575]
* PRSY57_0008300: f-actin capping protein beta subunit, putative [K10365]
* PRSY57_0901800: alpha tubulin 1 [K07374]
* PRSY57_1008100: tubulin beta chain, putative [K07375]
* PRSY57_0803300: tubulin gamma chain, putative [K10389]
* PRSY57_1474800: tubulin epsilon chain, putative [K10391]
* PRSY57_1341600: myosin A [K10356]
* PRSY57_1411800: actin II [K10355]
* PRSY57_1245600: actin I [K10355]

This pathway is Motor proteins - Plasmodium reichenowi.
KEGG pathway prei04814
Class: Cellular Processes > Cell motility
